Thiamine metabolism - Sphingomonas qomolangmaensis
KEGG pathway sqo00730
Organism: Sphingomonas qomolangmaensis (Prokaryotes > Bacteria > Alphaproteobacteria > Sphingomonas)
The steps and any description are KEGG's general ones. This genome's genes are matched to them by orthology.
Class: Metabolism > Metabolism of cofactors and vitamins

[Thiamine biosynthesis, archaea, AIR (+ NAD+) => TMP/TPP (module M00896, partly present)]
(1) Glycine + NAD+ => ADP-5-ethyl-4-methylthiazole-2-carboxylate. Reaction R12026. No gene is listed for this step.
(2) ADP-5-ethyl-4-methylthiazole-2-carboxylate => 2-(2-Carboxy-4-methylthiazol-5-yl)ethyl phosphate. Reaction R10711. No gene is listed for this step.
(3) New starting compound: Aminoimidazole ribotide => 4-Amino-2-methyl-5-(phosphooxymethyl)pyrimidine. Aminoimidazole ribotide + S-Adenosyl-L-methionine <=> 4-Amino-2-methyl-5-(phosphooxymethyl)pyrimidine + 5'-Deoxyadenosine + L-Methionine + Formate + CO (R03472, EC 4.1.99.17). Catalysed by phosphomethylpyrimidine synthase: thiC (NMP03_11945).
(4) 4-Amino-2-methyl-5-(phosphooxymethyl)pyrimidine => 4-Amino-5-hydroxymethyl-2-methylpyrimidine diphosphate. Reaction R04509. No gene is listed for this step.
(5) 4-Amino-5-hydroxymethyl-2-methylpyrimidine diphosphate + 2-(2-Carboxy-4-methylthiazol-5-yl)ethyl phosphate => Thiamin monophosphate. 4-Amino-5-hydroxymethyl-2-methylpyrimidine diphosphate + 2-(2-Carboxy-4-methylthiazol-5-yl)ethyl phosphate <=> Thiamin monophosphate + Diphosphate + CO2 (R10712, EC 2.5.1.3). Catalysed by thiamine-phosphate pyrophosphorylase: thiE (NMP03_03395).
(6) Thiamin monophosphate => Thiamin diphosphate. ATP + Thiamin monophosphate <=> ADP + Thiamin diphosphate (R00617, EC 2.7.4.16). Catalysed by thiamine-monophosphate kinase: thiL (NMP03_11005).

[Further reactions]
* 1-Deoxy-D-xylulose 5-phosphate + Iminoglycine + Thiocarboxy-[sulfur-carrier protein] => 2-[(2R,5Z)-2-Carboxy-4-methylthiazol-5(2H)-ylidene]ethyl phosphate. 1-Deoxy-D-xylulose 5-phosphate + Iminoglycine + Thiocarboxy-[sulfur-carrier protein] <=> 2-[(2R,5Z)-2-Carboxy-4-methylthiazol-5(2H)-ylidene]ethyl phosphate + Sulfur-carrier protein + 2 H2O (R10247, EC 2.8.1.10). Catalysed by thiazole synthase: NMP03_08300.
* Thiamin monophosphate => Thiamine. Thiamin monophosphate + H2O <=> Thiamine + Orthophosphate (R02135, EC 3.1.3.1, 3.1.3.100). Catalysed by alkaline phosphatase: NMP03_08405; ribosome biogenesis GTPase / thiamine phosphate phosphatase: rsgA (NMP03_05495).
* 4-Amino-5-hydroxymethyl-2-methylpyrimidine diphosphate + 4-Methyl-5-(2-phosphooxyethyl)thiazole => Thiamin monophosphate. 4-Amino-5-hydroxymethyl-2-methylpyrimidine diphosphate + 4-Methyl-5-(2-phosphooxyethyl)thiazole <=> Diphosphate + Thiamin monophosphate (R03223, EC 2.5.1.3). Catalysed by thiamine-phosphate pyrophosphorylase: thiE.
* Thiamin diphosphate => Thiamin monophosphate. Thiamin diphosphate + H2O <=> Thiamin monophosphate + Orthophosphate (R00615, EC 3.6.1.-). Catalysed by ribosome biogenesis GTPase / thiamine phosphate phosphatase: rsgA.
* Thiamin diphosphate => Thiamin triphosphate. Thiamin diphosphate + ADP <=> Thiamin triphosphate + AMP (R11319, EC 2.7.4.3). Catalysed by adenylate kinase: NMP03_01415.
* D-Glyceraldehyde 3-phosphate + Pyruvate => 1-Deoxy-D-xylulose 5-phosphate. Pyruvate + D-Glyceraldehyde 3-phosphate <=> 1-Deoxy-D-xylulose 5-phosphate + CO2 (R05636, EC 2.2.1.7). Catalysed by 1-deoxy-D-xylulose-5-phosphate synthase: dxs (NMP03_00900).
* [Enzyme]-cysteine + L-Cysteine => [Enzyme]-S-sulfanylcysteine. [Enzyme]-cysteine + L-Cysteine <=> [Enzyme]-S-sulfanylcysteine + L-Alanine (R07460, EC 2.8.1.7). Catalysed by cysteine desulfurase: NMP03_03180, NMP03_03185.
